# Folate biosynthesis - Kutzneria albida
KEGG pathway kal00790
Organism: Kutzneria albida (Prokaryotes > Bacteria > Actinomycetota > Kutzneria)
The steps and any description are KEGG's general ones. This genome's genes are matched to them by orthology.
Class: Metabolism > Metabolism of cofactors and vitamins

Tetrahydrofolate biosynthesis, GTP => THF (module M00126, partly present):
1) GTP => Formamidopyrimidine nucleoside triphosphate. GTP + H2O <=> Formamidopyrimidine nucleoside triphosphate (R00428, EC 3.5.4.16). Catalysed by GTP cyclohydrolase IA: KALB_4072, KALB_3070.
2) Formamidopyrimidine nucleoside triphosphate => 2,5-Diaminopyrimidine nucleoside triphosphate. Formamidopyrimidine nucleoside triphosphate + H2O <=> 2,5-Diaminopyrimidine nucleoside triphosphate + Formate (R05046, EC 3.5.4.16). Catalysed by GTP cyclohydrolase IA: KALB_4072, KALB_3070.
3) 2,5-Diaminopyrimidine nucleoside triphosphate <=> 2,5-Diamino-6-(5'-triphosphoryl-3',4'-trihydroxy-2'-oxopentyl)-amino-4-oxopyrimidine (R05048, EC 3.5.4.16). Catalysed by GTP cyclohydrolase IA: KALB_4072, KALB_3070.
4) 2,5-Diamino-6-(5'-triphosphoryl-3',4'-trihydroxy-2'-oxopentyl)-amino-4-oxopyrimidine => 7,8-Dihydroneopterin 3'-triphosphate. 7,8-Dihydroneopterin 3'-triphosphate + H2O <=> 2,5-Diamino-6-(5'-triphosphoryl-3',4'-trihydroxy-2'-oxopentyl)-amino-4-oxopyrimidine (R04639, EC 3.5.4.16). Catalysed by GTP cyclohydrolase IA: KALB_4072, KALB_3070.
5) 7,8-Dihydroneopterin 3'-triphosphate => Dihydroneopterin phosphate. Reaction R04638. No gene is listed for this step.
6) Dihydroneopterin phosphate => 7,8-Dihydroneopterin. Reaction R04621. No gene is listed for this step.
* Alternative to steps 5-6: 7,8-Dihydroneopterin 3'-triphosphate => 7,8-Dihydroneopterin. 7,8-Dihydroneopterin 3'-triphosphate + 3 H2O <=> 7,8-Dihydroneopterin + 3 Orthophosphate (R04620, EC 3.1.3.1). Catalysed by alkaline phosphatase: KALB_5084; alkaline phosphatase D: KALB_1594.
7) 7,8-Dihydroneopterin => 6-(Hydroxymethyl)-7,8-dihydropterin. 7,8-Dihydroneopterin <=> Glycolaldehyde + 6-(Hydroxymethyl)-7,8-dihydropterin (R03504, EC 4.1.2.25). Catalysed by 7,8-dihydroneopterin aldolase/epimerase/oxygenase: KALB_364.
8) 6-(Hydroxymethyl)-7,8-dihydropterin => 6-Hydroxymethyl-7,8-dihydropterin diphosphate. ATP + 6-(Hydroxymethyl)-7,8-dihydropterin <=> AMP + 6-Hydroxymethyl-7,8-dihydropterin diphosphate (R03503, EC 2.7.6.3). Catalysed by 2-amino-4-hydroxy-6-hydroxymethyldihydropteridine diphosphokinase: KALB_365.
9) From the product of step 7: 6-(Hydroxymethyl)-7,8-dihydropterin => Dihydropteroate. 6-(Hydroxymethyl)-7,8-dihydropterin + 4-Aminobenzoate <=> Dihydropteroate + H2O (R03066, EC 2.5.1.15). Catalysed by dihydropteroate synthase: KALB_945, KALB_363.
10) From the product of step 8: 6-Hydroxymethyl-7,8-dihydropterin diphosphate => Dihydropteroate. 6-Hydroxymethyl-7,8-dihydropterin diphosphate + 4-Aminobenzoate <=> Diphosphate + Dihydropteroate (R03067, EC 2.5.1.15). Catalysed by dihydropteroate synthase: KALB_945, KALB_363.
11) Dihydropteroate => Dihydrofolate. ATP + Dihydropteroate + L-Glutamate <=> ADP + Orthophosphate + Dihydrofolate (R02237, EC 6.3.2.12, 6.3.2.17). Catalysed by dihydrofolate synthase / folylpolyglutamate synthase: KALB_1590.
12) Dihydrofolate <=> Tetrahydrofolate. Reaction R00936 or R00939. No gene is listed for this step.

PreQ1 biosynthesis, GTP => 7-Aminomethyl-7-deazaguanine (module M00988, partly present):
1) GTP => Formamidopyrimidine nucleoside triphosphate. Reaction R00428 (KALB_4072, KALB_3070), as in step 1 of module M00126.
2) Formamidopyrimidine nucleoside triphosphate => 2,5-Diaminopyrimidine nucleoside triphosphate. Reaction R05046 (KALB_4072, KALB_3070), as in step 2 of module M00126.
3) 2,5-Diaminopyrimidine nucleoside triphosphate => 2,5-Diamino-6-(5'-triphosphoryl-3',4'-trihydroxy-2'-oxopentyl)-amino-4-oxopyrimidine. Reaction R05048 (KALB_4072, KALB_3070), as in step 3 of module M00126.
4) 2,5-Diamino-6-(5'-triphosphoryl-3',4'-trihydroxy-2'-oxopentyl)-amino-4-oxopyrimidine => 7,8-Dihydroneopterin 3'-triphosphate. Reaction R04639 (KALB_4072, KALB_3070), as in step 4 of module M00126.
5) 7,8-Dihydroneopterin 3'-triphosphate => 6-Carboxy-5,6,7,8-tetrahydropterin. 7,8-Dihydroneopterin 3'-triphosphate + H2O <=> 6-Carboxy-5,6,7,8-tetrahydropterin + Acetaldehyde + Triphosphate (R09959, EC 4.1.2.50). Catalysed by 6-pyruvoyltetrahydropterin/6-carboxytetrahydropterin synthase: KALB_4070.
6) 6-Carboxy-5,6,7,8-tetrahydropterin => 7-Carboxy-7-carbaguanine. 6-Carboxy-5,6,7,8-tetrahydropterin <=> 7-Carboxy-7-carbaguanine + Ammonia (R10002, EC 4.3.99.3). Catalysed by 7-carboxy-7-deazaguanine synthase: KALB_4071.
7) 7-Carboxy-7-carbaguanine => 7-Cyano-7-carbaguanine. 2 ATP + Ammonia + 7-Carboxy-7-carbaguanine <=> 2 AMP + 2 Diphosphate + 7-Cyano-7-carbaguanine (R09978, EC 6.3.4.20). Catalysed by 7-cyano-7-deazaguanine synthase: KALB_4068.
8) 7-Cyano-7-carbaguanine => 7-Aminomethyl-7-carbaguanine. Reaction R07605. No gene is listed for this step.

Further reactions:
* GTP => 2,5-Diamino-6-(5-phospho-D-ribosylamino)pyrimidin-4(3H)-one. GTP + 4 H2O <=> Formate + 2,5-Diamino-6-(5-phospho-D-ribosylamino)pyrimidin-4(3H)-one + 2 Orthophosphate (R00425, EC 3.5.4.25). Catalysed by GTP cyclohydrolase II: KALB_2273; 3,4-dihydroxy 2-butanone 4-phosphate synthase / GTP cyclohydrolase II: KALB_2783.
* 7,8-Dihydroneopterin 3'-triphosphate => 6-Pyruvoyltetrahydropterin. 7,8-Dihydroneopterin 3'-triphosphate <=> 6-Pyruvoyltetrahydropterin + Triphosphate (R04286, EC 4.2.3.12). Catalysed by 6-pyruvoyltetrahydropterin/6-carboxytetrahydropterin synthase: KALB_4070.
* GTP => (8S)-3',8-Cyclo-7,8-dihydroguanosine 5'-triphosphate. GTP + S-Adenosyl-L-methionine + Reduced acceptor <=> (8S)-3',8-Cyclo-7,8-dihydroguanosine 5'-triphosphate + 5'-Deoxyadenosine + L-Methionine + Acceptor (R09394, EC 4.1.99.22). Catalysed by GTP 3',8-cyclase: KALB_557.
* (8S)-3',8-Cyclo-7,8-dihydroguanosine 5'-triphosphate => Precursor Z. (8S)-3',8-Cyclo-7,8-dihydroguanosine 5'-triphosphate + H2O <=> Precursor Z + Diphosphate (R11372, EC 4.6.1.17). Catalysed by cyclic pyranopterin monophosphate synthase: KALB_550.
* Adenylated molybdopterin => Molybdoenzyme molybdenum cofactor. Adenylated molybdopterin + Molybdate <=> Molybdoenzyme molybdenum cofactor + AMP + H2O (R09735, EC 2.10.1.1). Catalysed by molybdopterin molybdotransferase: KALB_748, KALB_519.
* 7,8-Dihydroneopterin => 7,8-Dihydroxanthopterin. 7,8-Dihydroneopterin + Oxygen <=> 7,8-Dihydroxanthopterin + Formate + Glycolaldehyde (R11037, EC 1.13.11.81). Catalysed by 7,8-dihydroneopterin aldolase/epimerase/oxygenase: KALB_364.
* 7,8-Dihydroneopterin <=> 7,8-Dihydromonapterin (R11073, EC 5.1.99.8). Catalysed by 7,8-dihydroneopterin aldolase/epimerase/oxygenase: KALB_364.
* Tetrahydrofolate <=> THF-L-glutamate. ATP + Tetrahydrofolate + L-Glutamate <=> ADP + Orthophosphate + THF-L-glutamate (R00942, EC 6.3.2.17). Catalysed by dihydrofolate synthase / folylpolyglutamate synthase: KALB_1590.
* 6-Pyruvoyltetrahydropterin => 6-Lactoyl-5,6,7,8-tetrahydropterin. 6-Lactoyl-5,6,7,8-tetrahydropterin + NADP+ <=> 6-Pyruvoyltetrahydropterin + NADPH + H+ (R04285, EC 1.1.1.184). Catalysed by carbonyl reductase 1: KALB_4608.
* 4a-Hydroxytetrahydrobiopterin => Dihydrobiopterin. 4a-Hydroxytetrahydrobiopterin <=> Dihydrobiopterin + H2O (R04734, EC 4.2.1.96). Catalysed by 4a-hydroxytetrahydrobiopterin dehydratase: KALB_909.
* Sepiapterin => 7,8-Dihydrobiopterin. 7,8-Dihydrobiopterin + NADP+ <=> Sepiapterin + NADPH + H+ (R02975, EC 1.1.1.184). Catalysed by carbonyl reductase 1: KALB_4608.
* Chorismate => 4-Amino-4-deoxychorismate. Chorismate + L-Glutamine <=> 4-Amino-4-deoxychorismate + L-Glutamate (R01716, EC 2.6.1.85). Catalysed by para-aminobenzoate synthetase component II: KALB_20; para-aminobenzoate synthetase: KALB_7719.
* 4-Amino-4-deoxychorismate => 4-Aminobenzoate. 4-Amino-4-deoxychorismate <=> 4-Aminobenzoate + Pyruvate (R05553, EC 4.1.3.38). Catalysed by 4-amino-4-deoxychorismate lyase: KALB_8522.
* THF-polyglutamate <=> THF-polyglutamate. ATP + THF-polyglutamate(n) + L-Glutamate <=> ADP + Orthophosphate + THF-polyglutamate(n+1) (R04241, EC 6.3.2.17). Catalysed by dihydrofolate synthase / folylpolyglutamate synthase: KALB_1590.
